Pathway: Butanoate metabolism - Candidatus Desulfobacillus denitrificans
KEGG pathway ddz00650
Organism: Candidatus Desulfobacillus denitrificans (Prokaryotes > Bacteria > Betaproteobacteria > Desulfobacillus)
Genes are placed on KEGG's reference pathway by orthology. The organism may not use every step.
Class: Metabolism > Carbohydrate metabolism

Ketone body biosynthesis, acetyl-CoA => acetoacetate/3-hydroxybutyrate/acetone (module M00088, partly present):
1. Acetyl-CoA <=> Acetoacetyl-CoA. 2 Acetyl-CoA <=> CoA + Acetoacetyl-CoA (R00238, EC 2.3.1.9). Catalysed by acetyl-CoA C-acetyltransferase: DSYM_01910, DSYM_10300, DSYM_26130, DSYM_29440.
2. Acetoacetyl-CoA + Acetyl-CoA => (S)-3-Hydroxy-3-methylglutaryl-CoA. Reaction R01978. No gene is listed for this step.
3. (S)-3-Hydroxy-3-methylglutaryl-CoA => Acetoacetate + Acetyl-CoA. (S)-3-Hydroxy-3-methylglutaryl-CoA <=> Acetyl-CoA + Acetoacetate (R01360, EC 4.1.3.4). Catalysed by hydroxymethylglutaryl-CoA lyase: DSYM_29370.
4. Acetoacetate <=> (R)-3-Hydroxybutanoate. (R)-3-Hydroxybutanoate + NAD+ <=> Acetoacetate + NADH + H+ (R01361, EC 1.1.1.30). Catalysed by 3-hydroxybutyrate dehydrogenase: DSYM_24730.
5. From the product of step 3: Acetoacetate => Acetone. Reaction R01366. No gene is listed for this step.

Further reactions:
  Succinate semialdehyde => Succinate. Succinate semialdehyde + NAD+ + H2O <=> Succinate + NADH + H+ (R00713, EC 1.2.1.16). Catalysed by succinate-semialdehyde dehydrogenase / glutarate-semialdehyde dehydrogenase: DSYM_02040.
  Succinate semialdehyde => Succinate. Succinate semialdehyde + NADP+ + H2O <=> Succinate + NADPH + H+ (R00714, EC 1.2.1.16, 1.2.1.79). Catalysed by succinate-semialdehyde dehydrogenase / glutarate-semialdehyde dehydrogenase: DSYM_02040.
  Acetoacetate => Acetoacetyl-CoA. ATP + Acetoacetate + CoA <=> AMP + Diphosphate + Acetoacetyl-CoA (R01357, EC 6.2.1.16). Catalysed by acetoacetyl-CoA synthetase: DSYM_12220.
  Succinate <=> Fumarate. Quinone + Succinate <=> Hydroquinone + Fumarate (R02164, EC 1.3.5.1). Catalysed by succinate dehydrogenase flavoprotein subunit: DSYM_18010; succinate dehydrogenase iron-sulfur subunit: DSYM_18000; succinate dehydrogenase cytochrome b subunit: DSYM_18030; succinate dehydrogenase membrane anchor subunit: DSYM_18020.
  Pyruvate => (S)-2-Acetolactate. (S)-2-Acetolactate + CO2 <=> 2 Pyruvate (R00226, EC 2.2.1.6). Catalysed by acetolactate synthase I/II/III large subunit: DSYM_13950, DSYM_18470, DSYM_22900, DSYM_26070; acetolactate synthase I/III small subunit: DSYM_22890.
  Pyruvate => Acetyl-CoA. 2 Reduced ferredoxin + Acetyl-CoA + CO2 + 2 H+ <=> 2 Oxidized ferredoxin + Pyruvate + CoA (R01196, EC 1.2.7.1, 1.2.7.11). Catalysed by pyruvate ferredoxin oxidoreductase alpha subunit: DSYM_27690; pyruvate ferredoxin oxidoreductase beta subunit: DSYM_27700; pyruvate ferredoxin oxidoreductase gamma subunit: DSYM_27680; 2-oxoglutarate/2-oxoacid ferredoxin oxidoreductase subunit alpha: DSYM_12570, DSYM_19080; 2-oxoglutarate/2-oxoacid ferredoxin oxidoreductase subunit beta: DSYM_12580, DSYM_19070; pyruvate-ferredoxin/flavodoxin oxidoreductase: DSYM_15130.
  Butanoyl-CoA => Crotonoyl-CoA. Butanoyl-CoA + FAD <=> FADH2 + Crotonoyl-CoA (R01175, EC 1.3.8.1). Catalysed by butyryl-CoA dehydrogenase: DSYM_01670, DSYM_29430.
  Crotonoyl-CoA <=> (S)-3-Hydroxybutanoyl-CoA. (S)-3-Hydroxybutanoyl-CoA <=> Crotonoyl-CoA + H2O (R03026, EC 4.2.1.150, 4.2.1.17). Catalysed by enoyl-CoA hydratase: DSYM_05880; short-chain-enoyl-CoA hydratase: DSYM_23630; 3-hydroxyacyl-CoA dehydrogenase / enoyl-CoA hydratase / 3-hydroxybutyryl-CoA epimerase: DSYM_01900, DSYM_26110.
  (S)-3-Hydroxybutanoyl-CoA <=> Acetoacetyl-CoA. (S)-3-Hydroxybutanoyl-CoA + NAD+ <=> Acetoacetyl-CoA + NADH + H+ (R01975, EC 1.1.1.35). Catalysed by 3-hydroxyacyl-CoA dehydrogenase / enoyl-CoA hydratase / 3-hydroxybutyryl-CoA epimerase: DSYM_01900, DSYM_26110; 3-hydroxyacyl-CoA dehydrogenase: DSYM_13780, DSYM_23750.
  (S)-3-Hydroxybutanoyl-CoA <=> Acetoacetyl-CoA. (S)-3-Hydroxybutanoyl-CoA + NADP+ <=> Acetoacetyl-CoA + NADPH + H+ (R01976, EC 1.1.1.157). Catalysed by 3-hydroxybutyryl-CoA dehydrogenase: DSYM_16860, DSYM_18310.
  (S)-3-Hydroxybutanoyl-CoA <=> (R)-3-Hydroxybutanoyl-CoA (R03276, EC 5.1.2.3). Catalysed by 3-hydroxyacyl-CoA dehydrogenase / enoyl-CoA hydratase / 3-hydroxybutyryl-CoA epimerase: DSYM_01900, DSYM_26110.
  (R)-3-Hydroxybutanoyl-CoA <=> Acetoacetyl-CoA. (R)-3-Hydroxybutanoyl-CoA + NADP+ <=> Acetoacetyl-CoA + NADPH + H+ (R01977, EC 1.1.1.36). Catalysed by acetoacetyl-CoA reductase: DSYM_16750, DSYM_16760.
  (R)-3-Hydroxybutanoyl-CoA <=> Poly-beta-hydroxybutyrate. n (R)-3-Hydroxybutanoyl-CoA <=> Poly-beta-hydroxybutyrate + n CoA (R04254, EC 2.3.1.304). Catalysed by poly[(R)-3-hydroxyalkanoate] polymerase subunit PhaC: DSYM_16770, DSYM_22400, DSYM_29510.
  Poly-beta-hydroxybutyrate <=> (R)-3-((R)-3-Hydroxybutanoyloxy)butanoate. Poly-beta-hydroxybutyrate + H2O <=> Poly[(R)-3-hydroxybutanoate]x + (R)-3-((R)-3-Hydroxybutanoyloxy)butanoate (R05118, EC 3.1.1.75). Catalysed by poly(3-hydroxybutyrate) depolymerase: DSYM_16900.

Compounds on the reference map, across all species:
Pyruvate; Acetyl-CoA; L-Glutamate; 2-Oxoglutarate; Succinate; Succinyl-CoA; Fumarate; Methanol; Butanoyl-CoA; Acetoacetate; Acetone; Succinate semialdehyde; Butanoic acid; Acetoacetyl-CoA; 4-Aminobutanoate; (S)-3-Hydroxy-3-methylglutaryl-CoA; (R)-Malate; Diacetyl; (R)-Acetoin; Crotonoyl-CoA; 4-Hydroxybutanoic acid; (R)-3-Hydroxybutanoate; (S)-3-Hydroxybutanoyl-CoA; Maleic acid; Butanal; (S)-Acetoin; Propan-2-ol; Vinylacetyl-CoA; Glutaconyl-1-CoA; Butanoylphosphate; 2-Hydroxyglutarate; (R,R)-Butane-2,3-diol; (S,S)-Butane-2,3-diol; 2-Hydroxyglutaryl-CoA; (R)-3-Hydroxybutanoyl-CoA; (R)-3-((R)-3-Hydroxybutanoyloxy)butanoate; (S)-2-Acetolactate; 1-Butanol; Poly-beta-hydroxybutyrate; 3-Butynoate; 3-Butyn-1-al; 3-Butyn-1-ol; 4-Hydroxybutyryl-CoA; Methyl acetate; meso-2,3-Butanediol; Propane; Butane

Related pathways:
  Glycolysis / Gluconeogenesis; Citrate cycle (TCA cycle); Alanine, aspartate and glutamate metabolism; Arginine and proline metabolism; Pyruvate metabolism; Vitamin B6 metabolism
